A KEGG organism pathway
Organism: Megasphaera sueciensis (Prokaryotes > Bacteria > other Bacillota > Megasphaera)
Derived from the reference map by orthology, which does not show that the pathway is active here.
Only part of this genome's gene assignments is listed here.

Genes
groL (NXG62_13380): chaperonin GroEL [K04077; EC 5.6.1.7]

Name of this pathway: RNA degradation - Megasphaera sueciensis
KEGG pathway msue03018
Class: Genetic Information Processing > Folding, sorting and degradation

The correct processing, quality control and turnover of cellular RNA molecules are critical to many aspects in the expression of genetic information. In eukaryotes, two major pathways of mRNA decay exist and both pathways are initiated by poly(A) shortening of the mRNA. In the 5' to 3' pathway, this is followed by decapping which then permits the 5' to 3' exonucleolytic degradation of transcripts. In the 3' to 5' pathway, the exosome, a large multisubunit complex, plays a key role. The exosome exists in archaeal cells, too. In bacteria, endoribonuclease E, a key enzyme involved in RNA decay and processing, organizes a protein complex called degradosome. RNase E or R interacts with the phosphate-dependent exoribonuclease polynucleotide phosphorylase, DEAD-box helicases, and additional factors in the RNA-degrading complex.
